A KEGG organism pathway
Organism: Rubellicoccus peritrichatus (Prokaryotes > Bacteria > Verrucomicrobiota > Rubellicoccus)
Genes are placed on KEGG's reference pathway by orthology. The organism may not use every step.

Reaction sequence 1:
1. Pyruvate + Thiamin diphosphate => 2-(alpha-Hydroxyethyl)thiamine diphosphate. Pyruvate + Thiamin diphosphate <=> 2-(alpha-Hydroxyethyl)thiamine diphosphate + CO2 (R00014, EC 1.2.4.1). Catalysed by pyruvate dehydrogenase E1 component subunit alpha: pdhA (RZN69_04895); pyruvate dehydrogenase E1 component subunit beta: RZN69_04890.
2. 2-(alpha-Hydroxyethyl)thiamine diphosphate + Enzyme N6-(lipoyl)lysine <=> [Dihydrolipoyllysine-residue acetyltransferase] S-acetyldihydrolipoyllysine + Thiamin diphosphate (R03270, EC 1.2.4.1). Catalysed by pyruvate dehydrogenase E1 component subunit alpha: pdhA; pyruvate dehydrogenase E1 component subunit beta: RZN69_04890.
3. [Dihydrolipoyllysine-residue acetyltransferase] S-acetyldihydrolipoyllysine <=> Acetyl-CoA + Enzyme N6-(dihydrolipoyl)lysine. Acetyl-CoA + Enzyme N6-(dihydrolipoyl)lysine <=> CoA + [Dihydrolipoyllysine-residue acetyltransferase] S-acetyldihydrolipoyllysine (R02569, EC 2.3.1.12). Catalysed by pyruvate dehydrogenase E2 component (dihydrolipoyllysine-residue acetyltransferase): RZN69_04885.
  Alternative to steps 1-3: Pyruvate => Acetyl-CoA. Pyruvate + CoA + NAD+ <=> Acetyl-CoA + CO2 + NADH + H+ (R00209, EC 1.2.1.104). Catalysed by pyruvate dehydrogenase E1 component subunit alpha: pdhA; pyruvate dehydrogenase E1 component subunit beta: RZN69_04890; dihydrolipoyl dehydrogenase: lpdA (RZN69_03910), lpdA (RZN69_07745); pyruvate dehydrogenase E2 component (dihydrolipoyllysine-residue acetyltransferase): RZN69_04885. Alternatively: 2 Reduced ferredoxin + Acetyl-CoA + CO2 + 2 H+ <=> 2 Oxidized ferredoxin + Pyruvate + CoA (R01196, EC 1.2.7.1). Catalysed by pyruvate-ferredoxin/flavodoxin oxidoreductase: nifJ (RZN69_07825). Alternatively: Pyruvate + CoA + Oxidized flavodoxin <=> Acetyl-CoA + CO2 + Reduced flavodoxin (R10866, EC 1.2.8.1). Catalysed by pyruvate-ferredoxin/flavodoxin oxidoreductase: nifJ.
4. Enzyme N6-(dihydrolipoyl)lysine <=> Enzyme N6-(lipoyl)lysine. Enzyme N6-(dihydrolipoyl)lysine + NAD+ <=> Enzyme N6-(lipoyl)lysine + NADH + H+ (R07618, EC 1.8.1.4). Catalysed by dihydrolipoyl dehydrogenase: lpdA.

Reaction sequence 2:
1. Acetyl-CoA <=> Acetyl phosphate. Acetyl-CoA + Orthophosphate <=> CoA + Acetyl phosphate (R00230, EC 2.3.1.8). Catalysed by phosphate acetyltransferase: RZN69_01805; putative phosphotransacetylase: RZN69_00575.
2. Acetyl phosphate <=> Acetate. ATP + Acetate <=> ADP + Acetyl phosphate (R00315, EC 2.7.2.1). Catalysed by acetate kinase: RZN69_00590.

Reaction sequence 3:
1. Phosphoenolpyruvate + CO2 => Oxaloacetate. Orthophosphate + Oxaloacetate <=> H2O + Phosphoenolpyruvate + CO2 (R00345, EC 4.1.1.31). Catalysed by phosphoenolpyruvate carboxylase: RZN69_19330.
2. Oxaloacetate <=> (S)-Malate. (S)-Malate + NAD+ <=> Oxaloacetate + NADH + H+ (R00342, EC 1.1.1.37). Catalysed by malate dehydrogenase: RZN69_07800.

Further reactions:
  Pyruvate <=> Phosphoenolpyruvate. ATP + Pyruvate + Orthophosphate <=> AMP + Phosphoenolpyruvate + Diphosphate (R00206, EC 2.7.9.1). Catalysed by pyruvate, orthophosphate dikinase: ppdK (RZN69_13355).
  Phosphoenolpyruvate => Pyruvate. ATP + Pyruvate <=> ADP + Phosphoenolpyruvate (R00200, EC 2.7.1.40). Catalysed by pyruvate kinase: pyk (RZN69_11965).
  Acetyl phosphate => Acetate. Acetyl phosphate + H2O <=> Acetate + Orthophosphate (R00317, EC 3.6.1.7). Catalysed by acylphosphatase: RZN69_21460.
  Acetate <=> Acetyl adenylate. ATP + Acetate <=> Diphosphate + Acetyl adenylate (R00316, EC 6.2.1.1). Catalysed by acetyl-CoA synthetase: acs (RZN69_09075).
  Acetyl adenylate <=> Acetyl-CoA. Acetyl adenylate + CoA <=> AMP + Acetyl-CoA (R00236, EC 6.2.1.1). Catalysed by acetyl-CoA synthetase: acs.
  (S)-Malate <=> Pyruvate. (S)-Malate + NAD+ <=> Pyruvate + CO2 + NADH + H+ (R00214, EC 1.1.1.38). Catalysed by malate dehydrogenase (oxaloacetate-decarboxylating): RZN69_10175.
  Pyruvate => Oxaloacetate. ATP + Pyruvate + HCO3- <=> ADP + Orthophosphate + Oxaloacetate (R00344, EC 6.4.1.1). Catalysed by pyruvate carboxylase: RZN69_04905.
  Acetyl-CoA => Malonyl-CoA. ATP + Acetyl-CoA + HCO3- <=> ADP + Orthophosphate + Malonyl-CoA (R00742, EC 6.4.1.2). Catalysed by acetyl-CoA carboxylase, biotin carboxylase subunit: accC (RZN69_02325); acetyl-CoA carboxylase carboxyl transferase subunit alpha: RZN69_10020; acetyl-CoA carboxylase carboxyl transferase subunit beta: accD (RZN69_05615); acetyl-CoA carboxylase biotin carboxyl carrier protein: accB (RZN69_02330).
  Acetyl-CoA => alpha-Isopropylmalate. alpha-Isopropylmalate + CoA <=> Acetyl-CoA + 3-Methyl-2-oxobutanoic acid + H2O (R01213, EC 2.3.3.13). Catalysed by 2-isopropylmalate synthase: leuA (RZN69_05565), cimA (RZN69_06485).
  Phosphoenolpyruvate => Pyruvate. Nucleoside triphosphate + Pyruvate <=> NDP + Phosphoenolpyruvate (R02320, EC 2.7.1.40). Catalysed by pyruvate kinase: pyk.
  Oxaloacetate <=> Phosphoenolpyruvate. Diphosphate + Oxaloacetate <=> Orthophosphate + Phosphoenolpyruvate + CO2 (R00346, EC 4.1.1.38). Catalysed by phosphoenolpyruvate carboxykinase (diphosphate): RZN69_09330.
  Oxaloacetate <=> Phosphoenolpyruvate. GTP + Oxaloacetate <=> GDP + Phosphoenolpyruvate + CO2 (R00431, EC 4.1.1.32). Catalysed by phosphoenolpyruvate carboxykinase (GTP): RZN69_13780.
  Oxaloacetate <=> Phosphoenolpyruvate. ITP + Oxaloacetate <=> IDP + Phosphoenolpyruvate + CO2 (R00726, EC 4.1.1.32). Catalysed by phosphoenolpyruvate carboxykinase (GTP): RZN69_13780.
  Oxaloacetate => Pyruvate. Oxaloacetate + 2 Sodium cation <=> Pyruvate + CO2 + 2 Sodium cation (R12212, EC 7.2.4.2). Catalysed by carboxybiotin decarboxylase: RZN69_16400.
  (S)-Malate <=> Fumarate. (S)-Malate <=> Fumarate + H2O (R01082, EC 4.2.1.2). Catalysed by fumarate hydratase, class II: RZN69_19780.
  (S)-Malate <=> Oxaloacetate. (S)-Malate + FAD <=> Oxaloacetate + FADH2 (R01257, EC 1.1.5.4). Catalysed by malate dehydrogenase (quinone): mqo (RZN69_14470).
  Acetaldehyde <=> Acetate. Acetaldehyde + NADP+ + H2O <=> Acetate + NADPH + H+ (R00711, EC 1.2.1.-). Catalysed by aldehyde dehydrogenase: RZN69_01750.
  (R)-S-Lactoylglutathione => (R)-Lactate. (R)-S-Lactoylglutathione + H2O <=> Glutathione + (R)-Lactate (R01736, EC 3.1.2.6). Catalysed by hydroxyacylglutathione hydrolase: RZN69_02055, RZN69_03135.
  Methylglyoxal => Pyruvate. Methylglyoxal + NAD+ + H2O <=> Pyruvate + NADH + H+ (R00203, EC 1.2.1.22). Catalysed by lactaldehyde dehydrogenase / glycolaldehyde dehydrogenase: aldA (RZN69_19700).
  (S)-Lactaldehyde => (S)-Lactate. (S)-Lactaldehyde + NAD+ + H2O <=> (S)-Lactate + NADH + H+ (R01446, EC 1.2.1.22). Catalysed by lactaldehyde dehydrogenase / glycolaldehyde dehydrogenase: aldA.
  (R)-S-Lactoylglutathione <=> Methylglyoxal. (R)-S-Lactoylglutathione <=> Glutathione + Methylglyoxal (R02530, EC 4.4.1.5). Catalysed by lactoylglutathione lyase: RZN69_01790.

Other genes on the map:
  RZN69_07770: pyruvate carboxylase subunit

Name of this pathway: Pyruvate metabolism - Rubellicoccus peritrichatus
KEGG pathway puo00620
Class: Metabolism > Carbohydrate metabolism

Modules complete in this genome:
  Phosphate acetyltransferase-acetate kinase pathway, acetyl-CoA => acetate (M00579)
  CAM (Crassulacean acid metabolism), dark (M00168)
  Pyruvate oxidation, pyruvate => acetyl-CoA (M00307)
